# Protein biosynthesis > organelle machinery > mitochondrial ribosome biogenesis > large ribosomal subunit proteome > component bL28m

Organism: Physcomitrium patens
Source: MapMan bin assignment (MapMan store resource 542)

Genes assigned to this bin (1):
- pp3c2_35700v3.1

Identifier: 17.6.1.2.25
Parent bin: Protein biosynthesis > organelle machinery > mitochondrial ribosome biogenesis > large ribosomal subunit proteome
